A KEGG organism pathway
Organism: Primulina huaijiensis (Eukaryotes > Plants > Eudicots > African violet family)
Derived from the reference map by orthology, which does not show that the pathway is active here.
Only part of this genome's gene assignments is listed here.

[Reactions]
L-Leucine <=> 4-Methyl-2-oxopentanoate. L-Leucine + 2-Oxoglutarate <=> 4-Methyl-2-oxopentanoate + L-Glutamate (R01090, EC 2.6.1.42). Catalysed by branched-chain amino acid aminotransferase: 140965416, 140974333, 140976249.
L-Valine <=> 3-Methyl-2-oxobutanoic acid. L-Valine + 2-Oxoglutarate <=> 3-Methyl-2-oxobutanoic acid + L-Glutamate (R01214, EC 2.6.1.42). Catalysed by branched-chain amino acid aminotransferase: 140965416, 140974333, 140976249.
L-Isoleucine <=> (S)-3-Methyl-2-oxopentanoic acid. L-Isoleucine + 2-Oxoglutarate <=> (S)-3-Methyl-2-oxopentanoic acid + L-Glutamate (R02199, EC 2.6.1.42). Catalysed by branched-chain amino acid aminotransferase: 140965416, 140974333, 140976249.
2-(2'-Methylthio)ethylmalic acid <=> 3-(2'-Methylthio)ethylmalic acid (R08620, EC 4.2.1.170). Catalysed by 3-isopropylmalate/(R)-2-methylmalate dehydratase large subunit: 140970235, 140984616.
2-Oxo-5-methylthiopentanoic acid <=> Homomethionine. 2-Oxo-5-methylthiopentanoic acid + L-Amino acid <=> Homomethionine + 2-Oxo acid (R08622, EC 2.6.1.-). Catalysed by branched-chain amino acid aminotransferase: 140965416, 140974333, 140976249.
2-(3'-Methylthio)propylmalic acid <=> 3-(3'-Methylthio)propylmalic acid (R08624, EC 4.2.1.170). Catalysed by 3-isopropylmalate/(R)-2-methylmalate dehydratase large subunit: 140970235, 140984616.
2-Oxo-6-methylthiohexanoic acid <=> Dihomomethionine. 2-Oxo-6-methylthiohexanoic acid + L-Amino acid <=> Dihomomethionine + 2-Oxo acid (R08626, EC 2.6.1.-). Catalysed by branched-chain amino acid aminotransferase: 140965416, 140974333, 140976249.
2-(4'-Methylthio)butylmalic acid <=> 3-(4'-Methylthio)butylmalic acid (R08628, EC 4.2.1.170). Catalysed by 3-isopropylmalate/(R)-2-methylmalate dehydratase large subunit: 140970235, 140984616.
2-(5'-Methylthio)pentylmalic acid <=> 3-(5'-Methylthio)pentylmalic acid (R08634, EC 4.2.1.170). Catalysed by 3-isopropylmalate/(R)-2-methylmalate dehydratase large subunit: 140970235, 140984616.
2-(6'-Methylthio)hexylmalic acid <=> 3-(6'-Methylthio)hexylmalic acid (R08641, EC 4.2.1.170). Catalysed by 3-isopropylmalate/(R)-2-methylmalate dehydratase large subunit: 140970235, 140984616.
2-(7'-Methylthio)heptylmalic acid <=> 3-(7'-Methylthio)heptylmalic acid (R08645, EC 4.2.1.170). Catalysed by 3-isopropylmalate/(R)-2-methylmalate dehydratase large subunit: 140970235, 140984616.

Name of this pathway: Glucosinolate biosynthesis - Primulina huaijiensis
KEGG pathway phua00966
Class: Metabolism > Biosynthesis of other secondary metabolites
